Organism: Setaria viridis
Source: MapMan bin assignment (PLAZA 5.0)

Genes assigned to this bin (2):
- LOC117843564 (bifunctional aspartokinase/homoserine dehydrogenase 2, chloroplastic)
- LOC117860486 (bifunctional aspartokinase/homoserine dehydrogenase 1, chloroplastic)

MapMan bin: Amino acid metabolism > biosynthesis > aspartate family > aspartate-derived amino acids > bifunctional homoserine dehydrogenase and aspartate kinase
Identifier: 4.1.2.2.4
Parent bin: Amino acid metabolism > biosynthesis > aspartate family > aspartate-derived amino acids
